# Protein export - Pyrgilauda ruficollis (rufous-necked snowfinch)
KEGG pathway pruf03060
Organism: Pyrgilauda ruficollis (rufous-necked snowfinch) (Eukaryotes > Animals > Birds > Passeriformes)
Genes are placed on KEGG's reference pathway by orthology. The organism may not use every step.
Class: Genetic Information Processing > Folding, sorting and degradation

## Genes
* SRP14 (121349405): signal recognition particle subunit SRP14 [K03104]
* SRP19 (121355546): signal recognition particle subunit SRP19 [K03105]
* SRP54 (121355937): signal recognition particle 54 kDa protein isoform X1 [K03106; EC 3.6.5.4]
* SRP68 (121363845): signal recognition particle subunit SRP68 [K03107]
* SRP72 (121360173): signal recognition particle subunit SRP72 [K03108]
* SRP9 (121357080): signal recognition particle subunit SRP9 [K03109]
* SEC61G (121353184): protein transport protein SEC61 subunit gamma and related proteins [K07342]
* SEC61B (121358422): protein transport protein SEC61 subunit beta [K09481]
* HSPA5 (121362385): endoplasmic reticulum chaperone BiP [K09490; EC 5.6.1.10]
* SEC63 (121359249): translocation protein SEC63 [K09540]
* IMMP1L (121350424): mitochondrial inner membrane protease subunit 1 [K09647; EC 3.4.21.-]
* IMMP2L (121355827): mitochondrial inner membrane protease subunit 2 [K09648; EC 3.4.21.-]
* SEC61A1 (121351599): protein transport protein SEC61 subunit alpha [K10956]
* SEC61A2 (121362336): protein transport protein SEC61 subunit alpha [K10956]
* SEC62 (121353735): translocation protein SEC62 [K12275]
* SPCS1 (121349764): signal peptidase complex subunit 1 [K12946; EC 3.4.-.-]
* SPCS2 (121349691): signal peptidase complex subunit 2 [K12947; EC 3.4.-.-]
* SPCS3 (121360205): signal peptidase complex subunit 3 [K12948; EC 3.4.-.-]
* SEC11A (121354317): signal peptidase complex catalytic subunit SEC11A isoform X1 [K13280; EC 3.4.21.89]
* SEC11C (121356131): signal peptidase complex catalytic subunit SEC11C isoform X1 [K13280; EC 3.4.21.89]
* SRPRA (121360566): signal recognition particle receptor subunit alpha [K13431]
* SGTA (121361682): small glutamine-rich tetratricopeptide repeat-containing protein alpha [K16365]
* GET1 (121364474): tail-anchored protein insertion receptor [K22384]
* GET4 (121350742): Golgi to ER traffic protein 4 [K23387]
* TMEM208 (121348761): SRP-independent targeting protein 2 [K27164]
